Dimethylallyl diphosphate biosynthesis in Tabanus bromius

Class: Isoprenoid biosynthesis. Proteins placed by automatic annotation (unreviewed entries).

Sub-pathway: dimethylallyl diphosphate from isopentenyl diphosphate
Step 1 of 1: isopentenyl-diphosphate Delta-isomerase (EC 5.3.3.2). Genes: A0A0K8TM64
  isopentenyl diphosphate = dimethylallyl diphosphate [RHEA:23284]
